One subsystem of EMBL GEMs Streptomyces lincolnensis NRRL 2936, a genome-scale metabolic model of Streptomyces lincolnensis NRRL 2936: 8 reactions and 12 genes.
The model file names no subsystems; reactions are grouped by the subsystem or pathway that their identifiers have in BiGG, VMH, KEGG or MetaCyc, so a group may be only a fragment of its pathway.

- L-Alanine ⇌ D-Alanine in the cytosol. Alanine racemase (EC 5.1.1.1), encoded by alr [WP_067438010_1].
- D-Alanine + Flavin adenine dinucleotide oxidized + H2O → Flavin adenine dinucleotide reduced + Ammonium + Pyruvate in the cytosol. D-Amino acid dehydrogenase (EC 1.4.99.1), encoded by SLINC_RS06660 [WP_067427881_1].
- 2-Oxoglutarate + L-Alanine ⇌ L-Glutamate + Pyruvate in the cytosol. L-alanine transaminase (EC 2.6.1.2), encoded by SLINC_RS01375 [WP_067425625_1] or SLINC_RS29385 [WP_067439071_1] or SLINC_RS35825 [WP_067442313_1].
- 2-Oxoglutarate + L-Aspartate ⇌ L-Glutamate + Oxaloacetate in the cytosol. Aspartate transaminase (EC 2.6.1.1), encoded by SLINC_RS26765 [WP_067437897_1] or SLINC_RS35825 [WP_067442313_1] or SLINC_RS36785 [WP_067442664_1] or SLINC_RS11270 [WP_067445232_1] or SLINC_RS40145 [WP_079164960_1].
- L-Alanine + Oxaloacetate ⇌ L-Aspartate + Pyruvate in the cytosol. E L-alanine-alpha-keto acid aminotransferase (EC 2.6.1.12), encoded by SLINC_RS11270 [WP_067445232_1].
- L-Aspartate + ATP + L-Glutamine + H2O → AMP + L-Asparagine + L-Glutamate + H+ + Diphosphate in the cytosol. Asparagine synthase (glutamine-hydrolysing) (EC 6.3.5.4), encoded by asnB [WP_067426346_1] or asnB [WP_067443838_1].
- L-Aspartate + H2O + O2 → Hydrogen peroxide + Ammonium + Oxaloacetate in the cytosol. L-aspartate oxidase (EC 1.4.3.2), encoded by SLINC_RS25520 [WP_067437500_1].
- L-Aspartate → Fumarate + Ammonium in the cytosol. L-aspartase (EC 4.3.1.1), encoded by aspA [WP_067426960_1].

Genes: alr, SLINC_RS01375, SLINC_RS29385, SLINC_RS35825, asnB, SLINC_RS25520, aspA, SLINC_RS26765, SLINC_RS36785, SLINC_RS11270, SLINC_RS40145, SLINC_RS06660

Subsystem: Alanine and Aspartate Metabolism